trehalose biosynthesis I

Organism: Corchorus capsularis
Source: CcapsularisCyc enzyme list, placed on PMN pathways by enzyme name (computationally predicted pathway/genome database)

Identifier: TRESYN-PWY
Synonyms: trehalose biosynthesis
Pathway class: Trehalose Biosynthesis
Linked pathways: α,α-trehalose -> trehalose degradation II (cytosolic)
Evidence in the reference record: experimental

Summary (from the reference record of this pathway):
General Information: α,α-trehalose is a disaccharide widespread among microorganisms and invertebrates [PMID 4377836], where it plays a role in stress protection, particularly with regard to desiccation, freezing, and heat stress [PMID 2256682, 9302019]. Until recently, it was thought that plants did not produce trehalose. However, using GC-MS and NMR analysis, trehalose was shown to be produced in Arabidopsis [PMID 11520870]. In fact, an Arabidopsis mutant with a T-DNA insertion disrupting AtTPS1 is embryo lethal, indicating that trehalose synthesis plays an essential role in plants [PMID 11851922]. The biosynthesis pathway is the same for all species and comprises two steps: the formation of α,α-trehalose 6-phosphate from glucose and glucose 6-phosphate by a trehalose-6-phosphate synthase (TPS) and the conversion of this compound into trehalose by a trehalose-phosphatase (TPP). In Arabidopsis, a large number of genes were shown to be structurally related to both TPSs and TPPs [PMID 11701378], however, only a handful have been shown so far to possess those activities [PMID 11520870].

Reaction steps:
1. UDP-α-D-glucose + D-glucopyranose 6-phosphate => α,α-trehalose 6-phosphate + UDP + H+ (EC 2.4.1.15; TREHALOSE6PSYN-RXN)
   enzyme: trehalose-6-phosphate synthase, encoded by CCACVL1_06250, CCACVL1_15068, CCACVL1_03984, CCACVL1_12369, CCACVL1_15872, CCACVL1_06139, CCACVL1_27417, CCACVL1_14604, CCACVL1_16541
2. α,α-trehalose 6-phosphate + H2O => α,α-trehalose + phosphate (EC 3.1.3.12; TREHALOSEPHOSPHA-RXN)
   enzyme: trehalose-6-phosphate phosphatase, encoded by CCACVL1_03984, CCACVL1_13397, CCACVL1_05708, CCACVL1_12369, CCACVL1_03704, CCACVL1_26794, CCACVL1_02866, CCACVL1_28902

Genes (15): CCACVL1_06250, CCACVL1_15068, CCACVL1_03984, CCACVL1_12369, CCACVL1_15872, CCACVL1_06139, CCACVL1_27417, CCACVL1_14604, CCACVL1_16541, CCACVL1_13397, CCACVL1_05708, CCACVL1_03704, CCACVL1_26794, CCACVL1_02866, CCACVL1_28902
